RNA processing > RNA 3'-end processing > mRNA polyadenylation > Cleavage and Polyadenylation Specificity Factor (CPSF) complex
Oryza brachyantha, MapMan bin assignment (PLAZA 5.0)

Identifier: 16.3.1.2
Parent bin: RNA processing > RNA 3'-end processing > mRNA polyadenylation
Child terms with annotated genes: RNA processing > RNA 3'-end processing > mRNA polyadenylation > Cleavage and Polyadenylation Specificity Factor (CPSF) complex > component CPSF160/Yhh1 (1); RNA processing > RNA 3'-end processing > mRNA polyadenylation > Cleavage and Polyadenylation Specificity Factor (CPSF) complex > phosphatase component Ssu72 (2); RNA processing > RNA 3'-end processing > mRNA polyadenylation > Cleavage and Polyadenylation Specificity Factor (CPSF) complex > component CPSF100/Ydh1 (1); RNA processing > RNA 3'-end processing > mRNA polyadenylation > Cleavage and Polyadenylation Specificity Factor (CPSF) complex > nuclease component CPSF73-I (1); RNA processing > RNA 3'-end processing > mRNA polyadenylation > Cleavage and Polyadenylation Specificity Factor (CPSF) complex > nuclease component CPSF73-II (1); RNA processing > RNA 3'-end processing > mRNA polyadenylation > Cleavage and Polyadenylation Specificity Factor (CPSF) complex > component CPSF30/Yth1 (1); RNA processing > RNA 3'-end processing > mRNA polyadenylation > Cleavage and Polyadenylation Specificity Factor (CPSF) complex > component Fip1 (1); RNA processing > RNA 3'-end processing > mRNA polyadenylation > Cleavage and Polyadenylation Specificity Factor (CPSF) complex > component Pfs2/FY (1); RNA processing > RNA 3'-end processing > mRNA polyadenylation > Cleavage and Polyadenylation Specificity Factor (CPSF) complex > ubiquitin ligase component PQT3/MPE1 (1); RNA processing > RNA 3'-end processing > mRNA polyadenylation > Cleavage and Polyadenylation Specificity Factor (CPSF) complex > component Symplekin/Pta1 (2)

RNA processing > RNA 3'-end processing > mRNA polyadenylation > Cleavage and Polyadenylation Specificity Factor (CPSF) complex > component CPSF160/Yhh1 (1):
- OB04G14080

RNA processing > RNA 3'-end processing > mRNA polyadenylation > Cleavage and Polyadenylation Specificity Factor (CPSF) complex > phosphatase component Ssu72 (2):
- LOC102714242 (RNA polymerase II subunit A C-terminal domain phosphatase SSU72)
- OB11G13540

RNA processing > RNA 3'-end processing > mRNA polyadenylation > Cleavage and Polyadenylation Specificity Factor (CPSF) complex > component CPSF100/Ydh1 (1):
LOC102719146

RNA processing > RNA 3'-end processing > mRNA polyadenylation > Cleavage and Polyadenylation Specificity Factor (CPSF) complex > nuclease component CPSF73-I (1):
LOC102719189

RNA processing > RNA 3'-end processing > mRNA polyadenylation > Cleavage and Polyadenylation Specificity Factor (CPSF) complex > nuclease component CPSF73-II (1):
- LOC102719326 (cleavage and polyadenylation specificity factor subunit 3-II)

RNA processing > RNA 3'-end processing > mRNA polyadenylation > Cleavage and Polyadenylation Specificity Factor (CPSF) complex > component CPSF30/Yth1 (1):
LOC102710602

RNA processing > RNA 3'-end processing > mRNA polyadenylation > Cleavage and Polyadenylation Specificity Factor (CPSF) complex > component Fip1 (1):
- OB03G39560

RNA processing > RNA 3'-end processing > mRNA polyadenylation > Cleavage and Polyadenylation Specificity Factor (CPSF) complex > component Pfs2/FY (1):
- LOC102709526 (flowering time control protein FY)

RNA processing > RNA 3'-end processing > mRNA polyadenylation > Cleavage and Polyadenylation Specificity Factor (CPSF) complex > ubiquitin ligase component PQT3/MPE1 (1):
- OB10G18380

RNA processing > RNA 3'-end processing > mRNA polyadenylation > Cleavage and Polyadenylation Specificity Factor (CPSF) complex > component Symplekin/Pta1 (2):
LOC102714049, LOC102701841
